EMBL GEMs Nesiotobacter exalbescens DSM 16456: Glycine and Serine Metabolism
Organism: Nesiotobacter exalbescens DSM 16456
11 reactions and 16 genes.
The model file names no subsystems; reactions are grouped by the subsystem or pathway that their identifiers have in BiGG, VMH, KEGG or MetaCyc, so a group may be only a fragment of its pathway.

1. D-serine dehydrogenase
   Nicotinamide adenine dinucleotide phosphate + D-Serine ⇌ 2-Aminomalonate semialdehyde + H+ + Nicotinamide adenine dinucleotide phosphate - reduced  (cytosol)

2. L-serine dehydrogenase, EC 1.1.1.276
   Nicotinamide adenine dinucleotide phosphate + L-Serine ⇌ 2-Aminomalonate semialdehyde + H+ + Nicotinamide adenine dinucleotide phosphate - reduced  (cytosol)
   Genes: WP_081657549.1

3. Glycerate kinase, EC 2.7.1.31
   ATP + (R)-Glycerate → D-Glycerate 2-phosphate + ADP + H+  (cytosol)
   Genes: WP_028480625.1 or WP_028482348.1

4. Phosphoglycerate dehydrogenase, EC 1.1.1.95
   3-Phospho-D-glycerate + Nicotinamide adenine dinucleotide → 3-Phosphohydroxypyruvate + H+ + Nicotinamide adenine dinucleotide - reduced  (cytosol)
   Genes: WP_028481114.1 or WP_036489354.1

5. Phosphoserine transaminase, EC 2.6.1.52
   3-Phosphohydroxypyruvate + L-Glutamate → 2-Oxoglutarate + O-Phospho-L-serine  (cytosol)
   Genes: WP_028481115.1

6. Phosphoserine phosphatase (L-serine), EC 3.1.3.3
   H2O + O-Phospho-L-serine → Phosphate + L-Serine  (cytosol)
   Genes: WP_028480133.1

7. Glycine hydroxymethyltransferase, reversible, EC 2.1.2.1
   L-Serine + 5,6,7,8-Tetrahydrofolate ⇌ Glycine + H2O + 5,10-Methylenetetrahydrofolate  (cytosol)
   Genes: WP_028480801.1

8. Glycine C-acetyltransferase, EC 2.3.1.37
   Acetyl-CoA + Glycine ⇌ L-2-Amino-3-oxobutanoate + Coenzyme A  (cytosol)
   Genes: WP_028482065.1

9. L-serine deaminase, EC 4.3.1.19
   L-Serine → Ammonium + Pyruvate  (cytosol)
   Genes: WP_028480792.1 or WP_028481287.1 or WP_028481366.1 or WP_028481448.1 or WP_028481571.1 or WP_028482163.1

10. D-serine deaminase, EC 4.3.1.18
   D-Serine → Ammonium + Pyruvate  (cytosol)
   Genes: WP_028481366.1

11. L-threonine dehydrogenase, EC 1.1.1.103
   Nicotinamide adenine dinucleotide + L-Threonine → L-2-Amino-3-oxobutanoate + H+ + Nicotinamide adenine dinucleotide - reduced  (cytosol)
   Genes: WP_028481548.1